Pathway: Oxidative phosphorylation - Piliocolobus tephrosceles (Ugandan red Colobus)
KEGG pathway pteh00190
Organism: Piliocolobus tephrosceles (Ugandan red Colobus) (Eukaryotes > Animals > Mammals > Primates)
Derived from the reference map by orthology, which does not show that the pathway is active here.
Class: Metabolism > Energy metabolism

## Reactions
  Succinate + Quinone => Fumarate + Hydroquinone. Quinone + Succinate <=> Hydroquinone + Fumarate (R02164, EC 1.3.5.1). Catalysed by succinate dehydrogenase (ubiquinone) flavoprotein subunit: 111527218, 111552720, 113223448, 113223449; succinate dehydrogenase (ubiquinone) iron-sulfur subunit: SDHB (111547766); succinate dehydrogenase (ubiquinone) cytochrome b560 subunit: 111521178, SDHC (111543913); succinate dehydrogenase (ubiquinone) membrane anchor subunit: SDHD (111540134).
  Ubiquinone + NADH + H+ => Ubiquinol + NAD+. Ubiquinone + NADH + H+ + 4 H+ <=> Ubiquinol + NAD+ + 4 H+ (R11945, EC 7.1.1.2). Catalysed by NADH dehydrogenase (ubiquinone) Fe-S protein 1: NDUFS1 (111547586); NADH dehydrogenase (ubiquinone) Fe-S protein 2: 111532158, NDUFS2 (111543906); NADH dehydrogenase (ubiquinone) Fe-S protein 3: NDUFS3 (111544881); NADH dehydrogenase (ubiquinone) Fe-S protein 7: NDUFS7 (111526808); NADH dehydrogenase (ubiquinone) Fe-S protein 8: NDUFS8 (111522454); NADH dehydrogenase (ubiquinone) flavoprotein 1: NDUFV1 (111522229); NADH dehydrogenase (ubiquinone) flavoprotein 2: NDUFV2 (111553523).
  Ubiquinone + Succinate <=> Ubiquinol + Fumarate (R13223, EC 1.3.5.1). Catalysed by succinate dehydrogenase (ubiquinone) flavoprotein subunit: 111527218, 111552720, 113223448, 113223449; succinate dehydrogenase (ubiquinone) iron-sulfur subunit: SDHB.

## Other genes on the map
  UQCRFS1 (111553897): cytochrome b-c1 complex subunit Rieske, mitochondrial [K00411; EC 7.1.1.8]
  CYC1 (111523545): cytochrome c1, heme protein, mitochondrial isoform X1 [K00413]
  UQCRC1 (111555381): cytochrome b-c1 complex subunit 1, mitochondrial [K00414]
  UQCRC2 (111551163): cytochrome b-c1 complex subunit 2, mitochondrial [K00415]
  UQCRH (111548783): cytochrome b-c1 complex subunit 6, mitochondrial isoform X1 [K00416]
  UQCRB (111520885): cytochrome b-c1 complex subunit 7 isoform X1 [K00417]
  UQCRQ (111529388): cytochrome b-c1 complex subunit 8 [K00418]
  UQCR10 (111525372): cytochrome b-c1 complex subunit 9 isoform X1 [K00419]
  UQCR11 (111520664): cytochrome b-c1 complex subunit 10 [K00420]
  PPA1 (111537898): inorganic pyrophosphatase [K01507; EC 3.6.1.1]
  PPA2 (111547987): inorganic pyrophosphatase 2, mitochondrial isoform X1 [K01507; EC 3.6.1.1]
  ATP4A (111529928): potassium-transporting ATPase alpha chain 1 [K01542; EC 7.2.2.19]
  ATP4B (111546384): potassium-transporting ATPase subunit beta [K01543; EC 7.2.2.19]
  ATP12A (111525000): potassium-transporting ATPase alpha chain 2 isoform X1 [K01544; EC 7.2.2.19]
  ATP5PB (111556045): ATP synthase F(0) complex subunit B1, mitochondrial [K02127]
  111520690: ATP synthase F(0) complex subunit C1, mitochondrial-like [K02128]
  ATP5MC1 (111537284): ATP synthase F(0) complex subunit C1, mitochondrial [K02128]
  ATP5MC2 (111541923): LOW QUALITY PROTEIN: ATP synthase F(0) complex subunit C2, mitochondrial [K02128]
  ATP5MC3 (111542754): ATP synthase F(0) complex subunit C3, mitochondrial [K02128]
  116418593: ATP synthase F(0) complex subunit C1, mitochondrial-like [K02128]
  ATP5ME (111539039): F-type H+-transporting ATPase subunit e [K02129]
  111520940: ATP synthase subunit f, mitochondrial-like isoform X1 [K02130]
  111521638: ATP synthase subunit f, mitochondrial [K02130]
  ATP5PF (111524700): ATP synthase-coupling factor 6, mitochondrial [K02131]
  ATP5F1A (111539691): ATP synthase subunit alpha, mitochondrial [K02132]
  ATP5F1B (111541836): ATP synthase subunit beta, mitochondrial [K02133; EC 7.1.2.2]
  ATP5F1D (111526793): ATP synthase subunit delta, mitochondrial [K02134]
  ATP5F1E (111555678): ATP synthase subunit epsilon, mitochondrial [K02135]
  ATP5F1C (111554848): ATP synthase subunit gamma, mitochondrial [K02136]
  ATP5PO (111525460): ATP synthase subunit O, mitochondrial [K02137]
  ATP5PD (111542440): ATP synthase subunit d, mitochondrial [K02138]
  ATP5MG (111540208): F-type H+-transporting ATPase subunit g [K02140]
  111546088: F-type H+-transporting ATPase subunit g [K02140]
  ATP5MGL (111548926): F-type H+-transporting ATPase subunit g [K02140]
  ATP6V1H (111521061): V-type H+-transporting ATPase subunit H [K02144]
  ATP6V1A (111543504): V-type proton ATPase catalytic subunit A [K02145; EC 7.1.2.2]
  111549197: LOW QUALITY PROTEIN: V-type proton ATPase catalytic subunit A-like [K02145; EC 7.1.2.2]
  ATP6V0D1 (111541349): V-type proton ATPase subunit d 1 [K02146]
  ATP6V0D2 (111549714): V-type proton ATPase subunit d 2 [K02146]
  ATP6V1B2 (111545665): V-type proton ATPase subunit B, brain isoform [K02147]
  ATP6V1B1 (111550590): V-type proton ATPase subunit B, kidney isoform [K02147]
  ATP6V1C2 (111531958): V-type H+-transporting ATPase subunit C [K02148]
  ATP6V1C1 (111551504): V-type H+-transporting ATPase subunit C [K02148]
  ATP6V1D (111519923): V-type H+-transporting ATPase subunit D [K02149]
  ATP6V1E1 (111526403): V-type H+-transporting ATPase subunit E [K02150]
  ATP6V1E2 (111550447): V-type H+-transporting ATPase subunit E [K02150]
  ATP6V1F (111550164): V-type H+-transporting ATPase subunit F [K02151]
  ATP6V1G2 (111523944): V-type H+-transporting ATPase subunit G [K02152]
  ATP6V1G1 (111550332): V-type H+-transporting ATPase subunit G [K02152]
  ATP6V0E1 (111547224): V-type H+-transporting ATPase subunit e [K02153]
  111551480: V-type H+-transporting ATPase subunit e [K02153]
  TCIRG1 (111522440): V-type proton ATPase 116 kDa subunit a [K02154]
  ATP6V0A4 (111524766): V-type proton ATPase 116 kDa subunit a [K02154]
  ATP6V0A1 (111537365): V-type proton ATPase 116 kDa subunit a isoform X1 [K02154]
  ATP6V0A2 (111538596): V-type proton ATPase 116 kDa subunit a [K02154]
  ATP6V0C (111524056): V-type H+-transporting ATPase 16kDa proteolipid subunit [K02155]
  111543158: V-type H+-transporting ATPase 16kDa proteolipid subunit [K02155]
  111555320: V-type H+-transporting ATPase 16kDa proteolipid subunit [K02155]
  COX10 (111523483): protoheme IX farnesyltransferase, mitochondrial [K02257; EC 2.5.1.141]
  COX15 (111538788): cytochrome c oxidase assembly protein COX15 homolog isoform X1 [K02259; EC 1.17.99.9]
  COX17 (111543867): cytochrome c oxidase assembly protein subunit 17 [K02260]
  COX4I2 (111548228): cytochrome c oxidase subunit 4 isoform 2, mitochondrial [K02263]
  COX4I1 (111553886): cytochrome c oxidase subunit 4 isoform 1, mitochondrial isoform X1 [K02263]
  COX5A (111529701): cytochrome c oxidase subunit 5A, mitochondrial [K02264]
  111528600: cytochrome c oxidase subunit 5B, mitochondrial [K02265]
  COX5B (111542216): cytochrome c oxidase subunit 5B, mitochondrial [K02265]
  COX6A2 (111525634): cytochrome c oxidase subunit 6A2, mitochondrial isoform X2 [K02266]
  COX6A1 (111537657): cytochrome c oxidase subunit 6A1, mitochondrial [K02266]
  COX6B2 (111521110): cytochrome c oxidase subunit 6B2 isoform X1 [K02267]
  111527024: cytochrome c oxidase subunit 6B1 [K02267]
  COX6B1 (111529926): cytochrome c oxidase subunit 6B1 [K02267]
  111520904: cytochrome c oxidase subunit 6C [K02268]
  111524216: cytochrome c oxidase subunit 6C-like [K02268]
  111525843: cytochrome c oxidase subunit 6C-like [K02268]
  111534970: LOW QUALITY PROTEIN: cytochrome c oxidase subunit 6C-like [K02268]
  111554066: cytochrome c oxidase subunit 6C [K02268]
  111554207: cytochrome c oxidase subunit 6C-like [K02268]
  113219478: cytochrome c oxidase subunit 6C-like [K02268]
  113222372: cytochrome c oxidase subunit 6C-like [K02268]
  COX7A2L (111524186): cytochrome c oxidase subunit 7A-related protein, mitochondrial [K02270]
  COX7A2 (111547456): cytochrome c oxidase subunit 7A2, mitochondrial isoform X1 [K02270]
  116418525: cytochrome c oxidase subunit 7A2, mitochondrial-like [K02270]
  COX7B (111536059): cytochrome c oxidase subunit 7B, mitochondrial [K02271]
  111548777: cytochrome c oxidase subunit 7B, mitochondrial-like [K02271]
  COX7B2 (111550927): cytochrome c oxidase subunit 7B2, mitochondrial [K02271]
  111531689: cytochrome c oxidase subunit 7C, mitochondrial-like [K02272]
  111533949: cytochrome c oxidase subunit 7C, mitochondrial-like [K02272]
  111539600: cytochrome c oxidase subunit 7C, mitochondrial-like [K02272]
  111541635: cytochrome c oxidase subunit 7C, mitochondrial-like [K02272]
  111542387: cytochrome c oxidase subunit 7C, mitochondrial-like [K02272]
  COX7C (111544463): cytochrome c oxidase subunit 7C, mitochondrial [K02272]
  111547726: cytochrome c oxidase subunit 7C, mitochondrial-like [K02272]
  111554227: cytochrome c oxidase subunit 7C, mitochondrial-like [K02272]
  111554579: cytochrome c oxidase subunit 7C, mitochondrial-like [K02272]
  COX8A (111522480): cytochrome c oxidase subunit 8A, mitochondrial [K02273]
  COX8C (111538250): cytochrome c oxidase subunit 8C, mitochondrial [K02273]
  ATP6V0B (111548737): V-type H+-transporting ATPase 21kDa proteolipid subunit [K03661]
  ATP6AP1 (111533947): V-type H+-transporting ATPase S1 subunit [K03662]
  NDUFS4 (111541649): NADH dehydrogenase [ubiquinone] iron-sulfur protein 4, mitochondrial isoform X1 [K03937]
  NDUFS5 (111529589): NADH dehydrogenase [ubiquinone] iron-sulfur protein 5 [K03938]
  111533893: NADH dehydrogenase [ubiquinone] iron-sulfur protein 5-like [K03938]
  113219738: NADH dehydrogenase [ubiquinone] iron-sulfur protein 5-like [K03938]
  NDUFS6 (111546746): NADH dehydrogenase [ubiquinone] iron-sulfur protein 6, mitochondrial [K03939]
  NDUFV3 (111527268): NADH dehydrogenase [ubiquinone] flavoprotein 3, mitochondrial [K03944]
  111534400: uncharacterized protein LOC111534400 [K03944]
  111550654: NADH dehydrogenase [ubiquinone] 1 alpha subcomplex subunit 1 [K03945]
  NDUFA1 (113222333): NADH dehydrogenase [ubiquinone] 1 alpha subcomplex subunit 1 [K03945]
  NDUFA2 (111528048): NADH dehydrogenase [ubiquinone] 1 alpha subcomplex subunit 2 [K03946]
  111530496: NADH dehydrogenase [ubiquinone] 1 alpha subcomplex subunit 3 [K03947]
  COXFA4L2 (111541817): NADH dehydrogenase [ubiquinone] 1 alpha subcomplex subunit 4-like 2 [K03948]
  111543027: cytochrome c oxidase subunit NDUFA4 [K03948]
  111549930: cytochrome c oxidase subunit NDUFA4 [K03948]
  COXFA4 (111551073): cytochrome c oxidase subunit NDUFA4 [K03948]
  111543405: NADH dehydrogenase [ubiquinone] 1 alpha subcomplex subunit 5-like [K03949]
  NDUFA5 (111550191): NADH dehydrogenase [ubiquinone] 1 alpha subcomplex subunit 5 [K03949]
  NDUFA6 (111548932): NADH dehydrogenase [ubiquinone] 1 alpha subcomplex subunit 6 [K03950]
  NDUFA7 (111530270): NADH dehydrogenase [ubiquinone] 1 alpha subcomplex subunit 7 [K03951]
  NDUFA8 (111531360): NADH dehydrogenase [ubiquinone] 1 alpha subcomplex subunit 8 [K03952]
  NDUFA9 (111555913): NADH dehydrogenase [ubiquinone] 1 alpha subcomplex subunit 9, mitochondrial [K03953]
  NDUFA10 (111553739): NADH dehydrogenase [ubiquinone] 1 alpha subcomplex subunit 10, mitochondrial isoform X1 [K03954]
  111521032: acyl carrier protein, mitochondrial [K03955]
  NDUFAB1 (111524218): acyl carrier protein, mitochondrial [K03955]
  111528910: acyl carrier protein, mitochondrial-like [K03955]
  111551947: acyl carrier protein, mitochondrial-like [K03955]
  111534727: NADH dehydrogenase [ubiquinone] 1 alpha subcomplex subunit 11-like [K03956]
  111543582: LOW QUALITY PROTEIN: NADH dehydrogenase [ubiquinone] 1 alpha subcomplex subunit 11-like [K03956]
  NDUFB1 (111538232): NADH dehydrogenase [ubiquinone] 1 beta subcomplex subunit 1 [K03957]
  111555537: NADH dehydrogenase [ubiquinone] 1 beta subcomplex subunit 1 [K03957]
  NDUFB2 (111521523): NADH dehydrogenase [ubiquinone] 1 beta subcomplex subunit 2, mitochondrial [K03958]
  NDUFB3 (111547056): NADH dehydrogenase [ubiquinone] 1 beta subcomplex subunit 3 [K03959]
  111554321: NADH dehydrogenase [ubiquinone] 1 beta subcomplex subunit 3-like [K03959]
  111528036: NADH dehydrogenase [ubiquinone] 1 beta subcomplex subunit 4-like [K03960]
  111528601: NADH dehydrogenase [ubiquinone] 1 beta subcomplex subunit 4-like [K03960]
  111536590: NADH dehydrogenase [ubiquinone] 1 beta subcomplex subunit 4 [K03960]
  111536667: NADH dehydrogenase [ubiquinone] 1 beta subcomplex subunit 4-like [K03960]
  111541663: NADH dehydrogenase [ubiquinone] 1 beta subcomplex subunit 4-like [K03960]
  NDUFB4 (111543970): NADH dehydrogenase [ubiquinone] 1 beta subcomplex subunit 4 [K03960]
  NDUFB5 (111521398): NADH dehydrogenase [ubiquinone] 1 beta subcomplex subunit 5, mitochondrial isoform X1 [K03961]
  NDUFB6 (111537237): NADH dehydrogenase [ubiquinone] 1 beta subcomplex subunit 6 isoform X1 [K03962]
  NDUFB7 (111554324): NADH dehydrogenase [ubiquinone] 1 beta subcomplex subunit 7 [K03963]
  NDUFB8 (111538809): NADH dehydrogenase [ubiquinone] 1 beta subcomplex subunit 8, mitochondrial [K03964]
  NDUFB9 (111550747): NADH dehydrogenase [ubiquinone] 1 beta subcomplex subunit 9 [K03965]
  NDUFB10 (111524062): NADH dehydrogenase [ubiquinone] 1 beta subcomplex subunit 10 [K03966]
  113220661: NADH dehydrogenase [ubiquinone] 1 beta subcomplex subunit 10-like [K03966]
  111548191: NADH dehydrogenase [ubiquinone] 1 subunit C1, mitochondrial-like [K03967]
  NDUFC1 (111551949): NADH dehydrogenase [ubiquinone] 1 subunit C1, mitochondrial [K03967]
  111552131: NADH dehydrogenase [ubiquinone] 1 subunit C1, mitochondrial-like [K03967]
  NDUFC2 (111540800): NADH dehydrogenase [ubiquinone] 1 subunit C2 [K03968]
  111524229: cytochrome c [K08738]
  111525268: cytochrome c [K08738]
  111526887: cytochrome c [K08738]
  111528103: cytochrome c [K08738]
  111534452: cytochrome c [K08738]
  111539464: cytochrome c [K08738]
  111540111: cytochrome c [K08738]
  111541425: cytochrome c [K08738]
  111543337: cytochrome c [K08738]
  111543628: cytochrome c [K08738]
  111545049: cytochrome c [K08738]
  111551227: cytochrome c [K08738]
  111551298: cytochrome c [K08738]
  111551797: cytochrome c [K08738]
  CYCS (111551867): cytochrome c [K08738]
  111555014: cytochrome c [K08738]
  NDUFB11 (111536395): NADH dehydrogenase [ubiquinone] 1 beta subcomplex subunit 11, mitochondrial [K11351]
  NDUFA12 (111553196): NADH dehydrogenase [ubiquinone] 1 alpha subcomplex subunit 12 isoform X1 [K11352]
  113225083: NADH dehydrogenase [ubiquinone] 1 alpha subcomplex subunit 12 [K11352]
  NDUFA13 (111554285): NADH dehydrogenase [ubiquinone] 1 alpha subcomplex subunit 13 [K11353]
  LHPP (111550757): phospholysine phosphohistidine inorganic pyrophosphate phosphatase isoform X1 [K11725; EC 3.6.1.1, 3.1.3.-]

## Modules complete in this genome
  NADH dehydrogenase (ubiquinone) Fe-S protein/flavoprotein complex, mitochondria (M00143)
  NADH dehydrogenase (ubiquinone) 1 alpha subcomplex (M00146)
  NADH dehydrogenase (ubiquinone) 1 beta subcomplex (M00147)
  Succinate dehydrogenase (ubiquinone) (M00148)
  V-type ATPase, eukaryotes (M00160)
